Merdicola_faecigallinarum_corn_gapFilled_adapted (ParkinsonLab/Chicken_microbiome): dipicolinate biosynthesis
Organism: Candidatus Merdicola faecigallinarum
3 reactions and 3 genes.

1. ATP:L-aspartate 4-phosphotransferase (rxn00337_c0), EC 2.7.2.4
   ATP + L-Aspartate <-> ADP + 4-Phospho-L-aspartate  (cytosol)
   Genes: k141_162_15388_16557
   KEGG R00480; MetaNetX MNXR96085

2. L-Aspartate-4-semialdehyde:NADP+ oxidoreductase (phosphorylating) (rxn01643_c0), EC 1.2.1.11
   Phosphate + NADP + L-Aspartate4-semialdehyde <-> H+ + NADPH + 4-Phospho-L-aspartate  (cytosol)
   Genes: k141_225_24928_25926
   KEGG R02291; MetaNetX MNXR96039

3. L-Aspartate-4-semialdehyde hydro-lyase (adding pyruvate and cyclizing) (rxn01644_c0), EC 4.3.3.7, 4.2.1.52
   Pyruvate + L-Aspartate4-semialdehyde -> H2O + H+ + (2S,4S)-4-Hydroxy-2,3,4,5-tetrahydrodipicolinate  (cytosol)
   Genes: k141_245_47866_46991